Organism: Eragrostis curvula
Source: MapMan bin assignment (PLAZA 5.0)

Genes assigned to this bin (2):
- EJB05_34505
- EJB05_35042

MapMan bin: RNA biosynthesis > RNA polymerase II-dependent transcription > transcription co-activation > SAGA complex > HAT histone acetyltransferase module > component ADA3
Identifier: 15.3.4.3.1.3
Parent bin: RNA biosynthesis > RNA polymerase II-dependent transcription > transcription co-activation > SAGA complex > HAT histone acetyltransferase module
